MapMan bin: Nucleotide metabolism > pyrimidines > phosphotransfers > uridylate kinase
Species: Capsicum annuum
Database: MapMan bin assignment (PLAZA 5.0)
Identifier: 6.2.3.1
Parent bin: Nucleotide metabolism > pyrimidines > phosphotransfers

Genes assigned to this bin (3):
- CAN.G152.12
- CAN.G756.5
- CAN.G572.36
